Organism: Carpinus fangiana
Source: MapMan bin assignment (PLAZA 5.0)

Biosynthesis (11):
Cfa005343, Cfa006115, Cfa009572, Cfa010774, Cfa011302, Cfa014053, Cfa015579, Cfa017568, Cfa017973, Cfa018586, Cfa024512

Perception and signal transduction (24):
Cfa001205, Cfa003186, Cfa003649, Cfa003650, Cfa005806, Cfa005859, Cfa006061, Cfa006524, Cfa009375, Cfa010058, Cfa010060, Cfa010599, Cfa011837, Cfa013081, Cfa014243, Cfa015030, Cfa015059, Cfa015472, Cfa015522, Cfa016574, Cfa018580, Cfa019060, Cfa020021, Cfa020854

Conjugation and degradation (7):
Cfa017875, Cfa013884, Cfa016790, Cfa003076, Cfa003075, Cfa016768, Cfa003077

Transport (2):
Cfa008783, Cfa012291

MapMan bin: Phytohormone action > cytokinin
Identifier: 11.4
Parent bin: Phytohormone action
Child terms with annotated genes: Phytohormone action > cytokinin > biosynthesis (11); Phytohormone action > cytokinin > perception and signal transduction (24); Phytohormone action > cytokinin > conjugation and degradation (7); Phytohormone action > cytokinin > transport (2)
